Carbohydrates and related molecules in Acinetobacter boissieri ANC 4422
Subsystem of EMBL GEMs Acinetobacter boissieri ANC 4422, a genome-scale metabolic model of Acinetobacter boissieri ANC 4422. It holds 6 reactions and 3 genes.
The model file names no subsystems; reactions are grouped by the subsystem or pathway that their identifiers have in BiGG, VMH, KEGG or MetaCyc, so a group may be only a fragment of its pathway.

1. Aldehyde dehydrogenase  propanal  NAD (ALDD3)
   H2O + Nicotinamide adenine dinucleotide + Propanal -> 2 H+ + Nicotinamide adenine dinucleotide - reduced + Propionate (n-C3:0)  (cytosol)
   Genes: WP_092748244.1

2. Aldehyde dehydrogenase  aminoacetaldehyde  NAD (ALDD31_1)
   H2O + Nicotinamide adenine dinucleotide + Aminoacetaldehyde -> Glycine + H+ + Nicotinamide adenine dinucleotide - reduced  (cytosol)
   Genes: WP_092748244.1

3. Aldehyde dehydrogenase  hexanal  NAD (ALDD6), EC 1.2.1.3, 1.2.1.36, 1.2.1.48
   H2O + Nicotinamide adenine dinucleotide + Hexanal -> 2 H+ + Hexanoate (n-C6:0) + Nicotinamide adenine dinucleotide - reduced  (cytosol)
   Genes: WP_092748244.1

4. Arabinose reductase (ARABRr), EC 1.1.1.2, 1.1.1.21
   L-Arabinose + H+ + Nicotinamide adenine dinucleotide phosphate - reduced <-> Nicotinamide adenine dinucleotide phosphate + L Arabinitol  (cytosol)
   Genes: WP_092746373.1

5. Glyoxalate carboligase (GLXCBL), EC 4.1.1.47
   2 Glyoxylate + H+ -> CO2 + 2 Hydroxy 3 oxopropanoate  (cytosol)

6. 2 hydroxy 3 oxopropionate reductase  NAD (HOXPRx), EC 1.1.1, 1.1.1.60
   (R)-Glycerate + Nicotinamide adenine dinucleotide <-> H+ + Nicotinamide adenine dinucleotide - reduced + 2 Hydroxy 3 oxopropanoate  (cytosol)
   Genes: WP_092748903.1